Valine, leucine and isoleucine biosynthesis - Gluconobacter oxydans H24
KEGG pathway goh00290
Organism: Gluconobacter oxydans H24 (Prokaryotes > Bacteria > Alphaproteobacteria > Gluconobacter)
Projected from a reference pathway through KEGG orthologs, so not all of it need apply to this organism.
Class: Metabolism > Amino acid metabolism

## Valine/isoleucine biosynthesis, pyruvate => valine / 2-oxobutanoate => isoleucine (module M00019, complete in this genome)
1) Pyruvate => (S)-2-Acetolactate. (S)-2-Acetolactate + CO2 <=> 2 Pyruvate (R00226, EC 2.2.1.6). Catalysed by acetolactate synthase I/II/III large subunit: B932_1038; acetolactate synthase I/III small subunit: B932_1037.
2) (S)-2-Acetolactate <=> 3-Hydroxy-3-methyl-2-oxobutanoic acid (R05071, EC 1.1.1.86). Catalysed by ketol-acid reductoisomerase: B932_1036.
3) 3-Hydroxy-3-methyl-2-oxobutanoic acid <=> (R)-2,3-Dihydroxy-3-methylbutanoate. (R)-2,3-Dihydroxy-3-methylbutanoate + NADP+ <=> 3-Hydroxy-3-methyl-2-oxobutanoic acid + NADPH + H+ (R04440, EC 1.1.1.86). Catalysed by ketol-acid reductoisomerase: B932_1036.
Alternative to steps 2-3: (S)-2-Acetolactate => (R)-2,3-Dihydroxy-3-methylbutanoate. (R)-2,3-Dihydroxy-3-methylbutanoate + NADP+ <=> (S)-2-Acetolactate + NADPH + H+ (R04439, EC 1.1.1.86). Catalysed by ketol-acid reductoisomerase: B932_1036.
4) (R)-2,3-Dihydroxy-3-methylbutanoate => 3-Methyl-2-oxobutanoic acid. (R)-2,3-Dihydroxy-3-methylbutanoate <=> 3-Methyl-2-oxobutanoic acid + H2O (R04441, EC 4.2.1.9). Catalysed by dihydroxy-acid dehydratase: B932_2543.
5) 3-Methyl-2-oxobutanoic acid => L-Valine. L-Valine + 2-Oxoglutarate <=> 3-Methyl-2-oxobutanoic acid + L-Glutamate (R01214, EC 2.6.1.42). Catalysed by branched-chain amino acid aminotransferase: B932_1920.
6) New starting compound: 2-Oxobutanoate => (S)-2-Aceto-2-hydroxybutanoate. Pyruvate + 2-Oxobutanoate <=> (S)-2-Aceto-2-hydroxybutanoate + CO2 (R08648, EC 2.2.1.6). Catalysed by acetolactate synthase I/II/III large subunit: B932_1038; acetolactate synthase I/III small subunit: B932_1037.
7) (S)-2-Aceto-2-hydroxybutanoate <=> (R)-3-Hydroxy-3-methyl-2-oxopentanoate (R05069, EC 1.1.1.86). Catalysed by ketol-acid reductoisomerase: B932_1036.
8) (R)-3-Hydroxy-3-methyl-2-oxopentanoate <=> (R)-2,3-Dihydroxy-3-methylpentanoate. (R)-2,3-Dihydroxy-3-methylpentanoate + NADP+ <=> (R)-3-Hydroxy-3-methyl-2-oxopentanoate + NADPH + H+ (R05068, EC 1.1.1.86). Catalysed by ketol-acid reductoisomerase: B932_1036.
9) (R)-2,3-Dihydroxy-3-methylpentanoate => (S)-3-Methyl-2-oxopentanoic acid. (R)-2,3-Dihydroxy-3-methylpentanoate <=> (S)-3-Methyl-2-oxopentanoic acid + H2O (R05070, EC 4.2.1.9). Catalysed by dihydroxy-acid dehydratase: B932_2543.
10) (S)-3-Methyl-2-oxopentanoic acid => L-Isoleucine. L-Isoleucine + 2-Oxoglutarate <=> (S)-3-Methyl-2-oxopentanoic acid + L-Glutamate (R02199, EC 2.6.1.42). Catalysed by branched-chain amino acid aminotransferase: B932_1920.

## Leucine biosynthesis, 2-oxoisovalerate => 2-oxoisocaproate (module M00432, complete in this genome)
1) 3-Methyl-2-oxobutanoic acid + Acetyl-CoA => alpha-Isopropylmalate. alpha-Isopropylmalate + CoA <=> Acetyl-CoA + 3-Methyl-2-oxobutanoic acid + H2O (R01213, EC 2.3.3.13). Catalysed by 2-isopropylmalate synthase: B932_0188.
2) alpha-Isopropylmalate <=> (2R,3S)-3-Isopropylmalate. alpha-Isopropylmalate <=> 2-Isopropylmaleate + H2O (R03968, EC 4.2.1.33). Catalysed by 3-isopropylmalate/(R)-2-methylmalate dehydratase large subunit: B932_2286; 3-isopropylmalate/(R)-2-methylmalate dehydratase small subunit: B932_2287. Then: (2R,3S)-3-Isopropylmalate <=> 2-Isopropylmaleate + H2O (R04001, EC 4.2.1.33). Catalysed by 3-isopropylmalate/(R)-2-methylmalate dehydratase large subunit: B932_2286; 3-isopropylmalate/(R)-2-methylmalate dehydratase small subunit: B932_2287.
3) (2R,3S)-3-Isopropylmalate => 4-Methyl-2-oxopentanoate. (2R,3S)-3-Isopropylmalate + NAD+ <=> (2S)-2-Isopropyl-3-oxosuccinate + NADH + H+ (R04426, EC 1.1.1.85). Catalysed by 3-isopropylmalate dehydrogenase: B932_2288. Then: 4-Methyl-2-oxopentanoate + CO2 <=> (2S)-2-Isopropyl-3-oxosuccinate (R01652). Non-enzymatic.

## Isoleucine biosynthesis, pyruvate => 2-oxobutanoate (module M00535, partly present)
1) Pyruvate => (R)-2-Methylmalate. Reaction R07399. No gene is listed for this step.
2) (R)-2-Methylmalate => 2-Methylmaleate. (R)-2-Methylmalate <=> 2-Methylmaleate + H2O (R03896, EC 4.2.1.35). Catalysed by 3-isopropylmalate/(R)-2-methylmalate dehydratase large subunit: B932_2286; 3-isopropylmalate/(R)-2-methylmalate dehydratase small subunit: B932_2287.
3) 2-Methylmaleate => D-erythro-3-Methylmalate. 2-Methylmaleate + H2O <=> D-erythro-3-Methylmalate (R03898, EC 4.2.1.35). Catalysed by 3-isopropylmalate/(R)-2-methylmalate dehydratase large subunit: B932_2286; 3-isopropylmalate/(R)-2-methylmalate dehydratase small subunit: B932_2287.
4) D-erythro-3-Methylmalate => 2-Oxobutanoate. 2-Oxobutanoate + CO2 + NADH + H+ <=> D-erythro-3-Methylmalate + NAD+ (R00994, EC 1.1.1.85). Catalysed by 3-isopropylmalate dehydrogenase: B932_2288.

## Further reactions
L-Threonine => 2-Oxobutanoate. L-Threonine <=> 2-Oxobutanoate + Ammonia (R00996, EC 4.3.1.19). Catalysed by threonine dehydratase: B932_2062.
L-Leucine <=> 4-Methyl-2-oxopentanoate. L-Leucine + 2-Oxoglutarate <=> 4-Methyl-2-oxopentanoate + L-Glutamate (R01090, EC 2.6.1.42). Catalysed by branched-chain amino acid aminotransferase: B932_1920.

## Modules complete in this genome
Valine/isoleucine biosynthesis, pyruvate => valine / 2-oxobutanoate => isoleucine (M00019)
Isoleucine biosynthesis, threonine => 2-oxobutanoate => isoleucine (M00570)
Leucine biosynthesis, 2-oxoisovalerate => 2-oxoisocaproate (M00432)
